Organism: Leadbetterella byssophila DSM 17132. Proteins placed by automatic annotation (unreviewed entries).

Member: aldose 1-epimerase (EC 5.1.3.3). Genes: Lbys_2505 (E4RYD2)
  alpha-D-glucose = beta-D-glucose [RHEA:10264]

Pathway: hexose metabolism (carbohydrate metabolism) in Leadbetterella byssophila DSM 17132.
